# Protein translocation > nucleus > nuclear pore complex (NPC) > outer ring > scaffold nucleoporin (ELYS)

Organism: Zea mays
Source: MapMan bin assignment (MapMan store resource 537)

Genes assigned to this bin (6):
LOC103625902, LOC103645598, Zm00001d012943, Zm00001d012947, Zm00001d025186, Zm00001d051968

Identifier: 23.5.1.1.10
Parent bin: Protein translocation > nucleus > nuclear pore complex (NPC) > outer ring
